TRNA-queuosine biosynthesis in Spirochaeta lutea

Class: tRNA modification. Proteins placed by automatic annotation (unreviewed entries).

Member: tRNA-guanosine(34) preQ1 transglycosylase (EC 2.4.2.29). Genes: tgt (DC28_01985, A0A098R5E5)
  7-aminomethyl-7-carbaguanine + guanosine(34) in tRNA = 7-aminomethyl-7-carbaguanosine(34) in tRNA + guanine [RHEA:24104]
Member: S-adenosylmethionine:tRNA ribosyltransferase-isomerase (EC 2.4.99.17). Genes: queA (DC28_00015, A0A098R1K6)
  7-aminomethyl-7-carbaguanosine(34) in tRNA + S-adenosyl-L-methionine = epoxyqueuosine(34) in tRNA + adenine + L-methionine + 2 H(+) [RHEA:32155]
